L-isoleucine biosynthesis in Papillibacter cinnamivorans DSM 12816

Class: Amino-acid biosynthesis. Proteins placed by automatic annotation (unreviewed entries).

Sub-pathway: L-isoleucine from 2-oxobutanoate
Step 1 of 4: acetolactate synthase (EC 2.2.1.6). Genes: SAMN02745168_2221 (A0A1W2BI53), SAMN02745168_2220 (A0A1W2BIA2)
  2 pyruvate + H(+) = (2S)-2-acetolactate + CO2 [RHEA:25249]
Step 2 of 4: ketol-acid reductoisomerase (NADP(+)) (EC 1.1.1.86); ketol-acid reductoisomerase [NAD(P)(+)] (EC 1.1.1.383). Genes: ilvC (SAMN02745168_2219, A0A1W2BI77)
  (2R)-2,3-dihydroxy-3-methylbutanoate + NADP(+) = (2S)-2-acetolactate + NADPH + H(+) [RHEA:22068]
  (2R,3R)-2,3-dihydroxy-3-methylpentanoate + NADP(+) = (S)-2-ethyl-2-hydroxy-3-oxobutanoate + NADPH + H(+) [RHEA:13493]
Step 3 of 4: dihydroxy-acid dehydratase (EC 4.2.1.9). Genes: ilvD (SAMN02745168_2218, A0A1W2BIT6)
  (2R,3R)-2,3-dihydroxy-3-methylpentanoate = (S)-3-methyl-2-oxopentanoate + H2O [RHEA:27694]
  (2R)-2,3-dihydroxy-3-methylbutanoate = 3-methyl-2-oxobutanoate + H2O [RHEA:24809]
Step 4 of 4: branched-chain-amino-acid transaminase (EC 2.6.1.42). Genes: SAMN02745168_1584 (A0A1W2A740)
  L-isoleucine + 2-oxoglutarate = (S)-3-methyl-2-oxopentanoate + L-glutamate [RHEA:24801]
  L-leucine + 2-oxoglutarate = 4-methyl-2-oxopentanoate + L-glutamate [RHEA:18321]
  L-valine + 2-oxoglutarate = 3-methyl-2-oxobutanoate + L-glutamate [RHEA:24813]
